A KEGG organism pathway
Organism: Diaphorobacter ruginosibacter (Prokaryotes > Bacteria > Betaproteobacteria > Diaphorobacter)
The steps and any description are KEGG's general ones. This genome's genes are matched to them by orthology.
Only part of this genome's gene assignments is listed here.

Reactions:
* 1,4-Dihydroxy-2-naphthoyl-CoA => 1,4-Dihydroxy-2-naphthoate. 1,4-Dihydroxy-2-naphthoyl-CoA + H2O <=> 1,4-Dihydroxy-2-naphthoate + CoA (R07262, EC 3.1.2.28). Catalysed by 1,4-dihydroxy-2-naphthoyl-CoA hydrolase: H9K76_20180.
* 4-Hydroxybenzoate + all-trans-Polyprenyl diphosphate => 4-Hydroxy-3-polyprenylbenzoate. all-trans-Polyprenyl diphosphate + 4-Hydroxybenzoate <=> 4-Hydroxy-3-polyprenylbenzoate + Diphosphate (R05000, EC 2.5.1.39). Catalysed by 4-hydroxybenzoate polyprenyltransferase: ubiA (H9K76_01815).
* 2-Methoxy-6-all-trans-polyprenyl-1,4-benzoquinol => 5-Methoxy-2-methyl-3-(all-trans-polyprenyl)benzene-1,4-diol. S-Adenosyl-L-methionine + 2-Methoxy-6-all-trans-polyprenyl-1,4-benzoquinol <=> S-Adenosyl-L-homocysteine + 5-Methoxy-2-methyl-3-(all-trans-polyprenyl)benzene-1,4-diol (R09737, EC 2.1.1.201). Catalysed by demethylmenaquinone methyltransferase / 2-methoxy-6-polyprenyl-1,4-benzoquinol methylase: ubiE (H9K76_04930).
* Demethylmenaquinol => Menaquinol. Demethylmenaquinol + S-Adenosyl-L-methionine <=> Menaquinol + S-Adenosyl-L-homocysteine (R09736, EC 2.1.1.163). Catalysed by demethylmenaquinone methyltransferase / 2-methoxy-6-polyprenyl-1,4-benzoquinol methylase: ubiE.
* 2-Polyprenyl-6-hydroxyphenol => 2-Polyprenyl-6-methoxyphenol. 2-Polyprenyl-6-hydroxyphenol + S-Adenosyl-L-methionine <=> 2-Polyprenyl-6-methoxyphenol + S-Adenosyl-L-homocysteine (R08769, EC 2.1.1.222). Catalysed by 2-polyprenyl-6-hydroxyphenyl methylase / 3-demethylubiquinone-9 3-methyltransferase: ubiG (H9K76_12970).
* 3-Demethylubiquinol => Ubiquinol. S-Adenosyl-L-methionine + 3-Demethylubiquinol <=> S-Adenosyl-L-homocysteine + Ubiquinol (R12657, EC 2.1.1.64). Catalysed by 2-polyprenyl-6-hydroxyphenyl methylase / 3-demethylubiquinone-9 3-methyltransferase: ubiG.
* 3-(4-Hydroxyphenyl)pyruvate => Homogentisate. 3-(4-Hydroxyphenyl)pyruvate + Oxygen <=> Homogentisate + CO2 (R02521, EC 1.13.11.27). Catalysed by 4-hydroxyphenylpyruvate dioxygenase: hppD (H9K76_02685).
* 4-Hydroxybenzoyl-CoA => 4-Hydroxybenzoate. 4-Hydroxybenzoyl-CoA + H2O <=> 4-Hydroxybenzoate + CoA (R01301, EC 3.1.2.23). Catalysed by 4-hydroxybenzoyl-CoA thioesterase: H9K76_22560.
* 2-Polyprenyl-6-methoxy-1,4-benzoquinone + S-Adenosyl-L-methionine <=> 2-Polyprenyl-3-methyl-6-methoxy-1,4-benzoquinone + S-Adenosyl-L-homocysteine (R08774). Catalysed by demethylmenaquinone methyltransferase / 2-methoxy-6-polyprenyl-1,4-benzoquinol methylase: ubiE.

Name of this pathway: Ubiquinone and other terpenoid-quinone biosynthesis - Diaphorobacter ruginosibacter
KEGG pathway drg00130
Class: Metabolism > Metabolism of cofactors and vitamins
